A KEGG organism pathway
Organism: Mucilaginibacter ginkgonis (Prokaryotes > Bacteria > Bacteroidota > Mucilaginibacter)
Genes are placed on KEGG's reference pathway by orthology. The organism may not use every step.

Reactions
* Palmitoyl-CoA => Hexadecanoic acid. Palmitoyl-CoA + H2O <=> CoA + Hexadecanoic acid (R01274, EC 3.1.2.2, 3.1.2.-). Catalysed by acyl-CoA thioesterase I: GO620_004175, GO620_007390, GO620_017040.
* Octadecanoyl-[acyl-carrier protein] => Oleoyl-[acyl-carrier protein]. Octadecanoyl-[acyl-carrier protein] + 2 Reduced ferredoxin + Oxygen + 2 H+ <=> Oleoyl-[acyl-carrier protein] + 2 Oxidized ferredoxin + 2 H2O (R03370, EC 1.14.19.2). Catalysed by acyl-[acyl-carrier protein] desaturase: GO620_010205.
* Stearoyl-CoA => Oleoyl-CoA. Stearoyl-CoA + 2 Ferrocytochrome b5 + Oxygen + 2 H+ <=> Oleoyl-CoA + 2 Ferricytochrome b5 + 2 H2O (R02222, EC 1.14.19.1). Catalysed by stearoyl-CoA desaturase (Delta-9 desaturase): GO620_015055.
* Palmitoyl-CoA => Palmitoleoyl-CoA. Palmitoyl-CoA + 2 Ferrocytochrome b5 + Oxygen + 2 H+ <=> Palmitoleoyl-CoA + 2 Ferricytochrome b5 + 2 H2O (R12173, EC 1.14.19.1). Catalysed by stearoyl-CoA desaturase (Delta-9 desaturase): GO620_015055.

The pathway described above: Biosynthesis of unsaturated fatty acids - Mucilaginibacter ginkgonis
KEGG pathway mgik01040
Class: Metabolism > Lipid metabolism
